Organism: Tripterygium wilfordii
Source: MapMan bin assignment (PLAZA 5.0)

Receptor protein (4):
TWI23G0864, TWI36G1406, TWI56G0238, TWI59G1344

Transducer (7):
TWI63G0790, TWI74G0669, TWI53G1653, TWI34G1964, TWI60G0576, TWI77G0918, TWI74G1139

Substrate adaptor of SCF ubiquitin ligase (7):
TWI09G1286, TWI18G1163, TWI23G0673, TWI23G1064, TWI36G1761, TWI56G0459, TWI75G0082

MapMan bin: Phytohormone action > gibberellin > perception and signal transduction
Identifier: 11.6.2
Parent bin: Phytohormone action > gibberellin
Child terms with annotated genes: Phytohormone action > gibberellin > perception and signal transduction > receptor protein (GID1) (4); Phytohormone action > gibberellin > perception and signal transduction > signal transducer (DELLA) (7); Phytohormone action > gibberellin > perception and signal transduction > substrate adaptor of SCF ubiquitin ligase (SLY) (7)
